A KEGG organism pathway
Organism: Pseudovibrio sp. FO-BEG1 (Prokaryotes > Bacteria > Alphaproteobacteria > Pseudovibrio)
Derived from the reference map by orthology, which does not show that the pathway is active here.

[Reaction sequence 1]
Step 1: L-Aspartate => 4-Phospho-L-aspartate. ATP + L-Aspartate <=> ADP + 4-Phospho-L-aspartate (R00480, EC 2.7.2.4). Catalysed by aspartate kinase: PSE_0010.
Step 2: 4-Phospho-L-aspartate => L-Aspartate 4-semialdehyde. L-Aspartate 4-semialdehyde + Orthophosphate + NADP+ <=> 4-Phospho-L-aspartate + NADPH + H+ (R02291, EC 1.2.1.11). Catalysed by aspartate-semialdehyde dehydrogenase: asd (PSE_4900).
Step 3: L-Aspartate 4-semialdehyde => (2S,4S)-4-Hydroxy-2,3,4,5-tetrahydrodipicolinate. L-Aspartate 4-semialdehyde + Pyruvate <=> (2S,4S)-4-Hydroxy-2,3,4,5-tetrahydrodipicolinate + H2O (R10147, EC 4.3.3.7). Catalysed by 4-hydroxy-tetrahydrodipicolinate synthase: dapA (PSE_3619).
Step 4: (2S,4S)-4-Hydroxy-2,3,4,5-tetrahydrodipicolinate => 2,3,4,5-Tetrahydrodipicolinate. 2,3,4,5-Tetrahydrodipicolinate + NAD+ + H2O <=> (2S,4S)-4-Hydroxy-2,3,4,5-tetrahydrodipicolinate + NADH + H+ (R04198, EC 1.17.1.8). Catalysed by 4-hydroxy-tetrahydrodipicolinate reductase: dapB (PSE_0519). Alternatively: 2,3,4,5-Tetrahydrodipicolinate + NADP+ + H2O <=> (2S,4S)-4-Hydroxy-2,3,4,5-tetrahydrodipicolinate + NADPH + H+ (R04199, EC 1.17.1.8). Catalysed by 4-hydroxy-tetrahydrodipicolinate reductase: dapB.
Step 5: 2,3,4,5-Tetrahydrodipicolinate => N-Succinyl-2-L-amino-6-oxoheptanedioate. Succinyl-CoA + 2,3,4,5-Tetrahydrodipicolinate + H2O <=> CoA + N-Succinyl-2-L-amino-6-oxoheptanedioate (R04365, EC 2.3.1.117). Catalysed by 2,3,4,5-tetrahydropyridine-2,6-dicarboxylate N-succinyltransferase: dapD (PSE_1091).
Step 6: N-Succinyl-2-L-amino-6-oxoheptanedioate <=> N-Succinyl-LL-2,6-diaminoheptanedioate. N-Succinyl-LL-2,6-diaminoheptanedioate + 2-Oxoglutarate <=> N-Succinyl-2-L-amino-6-oxoheptanedioate + L-Glutamate (R04475, EC 2.6.1.17). Catalysed by acetylornithine/N-succinyldiaminopimelate aminotransferase: PSE_1696; N-succinyldiaminopimelate aminotransferase: PSE_2412.
Step 7: N-Succinyl-LL-2,6-diaminoheptanedioate => LL-2,6-Diaminoheptanedioate. N-Succinyl-LL-2,6-diaminoheptanedioate + H2O <=> Succinate + LL-2,6-Diaminoheptanedioate (R02734, EC 3.5.1.18). Catalysed by succinyl-diaminopimelate desuccinylase: dapE (PSE_1055), PSE_2524.
Step 8: LL-2,6-Diaminoheptanedioate <=> meso-2,6-Diaminoheptanedioate (R02735, EC 5.1.1.7). Catalysed by diaminopimelate epimerase: dapF (PSE_0538).
Step 9: meso-2,6-Diaminoheptanedioate => L-Lysine. meso-2,6-Diaminoheptanedioate <=> L-Lysine + CO2 (R00451, EC 4.1.1.20). Catalysed by diaminopimelate decarboxylase: lysA (PSE_0254).

[Further reactions]
  meso-2,6-Diaminoheptanedioate => UDP-N-acetylmuramoyl-L-alanyl-gamma-D-glutamyl-meso-2,6-diaminopimelate. ATP + UDP-N-acetylmuramoyl-L-alanyl-D-glutamate + meso-2,6-Diaminoheptanedioate <=> ADP + Orthophosphate + UDP-N-acetylmuramoyl-L-alanyl-gamma-D-glutamyl-meso-2,6-diaminopimelate (R02788, EC 6.3.2.13). Catalysed by MurE/MurF fusion protein: PSE_4276.
  UDP-N-acetylmuramoyl-L-alanyl-gamma-D-glutamyl-meso-2,6-diaminopimelate => UDP-N-acetylmuramoyl-L-alanyl-D-glutamyl-6-carboxy-L-lysyl-D-alanyl-D-alanine. ATP + UDP-N-acetylmuramoyl-L-alanyl-gamma-D-glutamyl-meso-2,6-diaminopimelate + D-Alanyl-D-alanine <=> ADP + Orthophosphate + UDP-N-acetylmuramoyl-L-alanyl-D-glutamyl-6-carboxy-L-lysyl-D-alanyl-D-alanine (R04617, EC 6.3.2.10). Catalysed by MurE/MurF fusion protein: PSE_4276.
  L-Homoserine <=> L-Aspartate 4-semialdehyde. L-Homoserine + NAD+ <=> L-Aspartate 4-semialdehyde + NADH + H+ (R01773, EC 1.1.1.3). Catalysed by homoserine dehydrogenase: hom (PSE_3533).
  L-Homoserine <=> L-Aspartate 4-semialdehyde. L-Homoserine + NADP+ <=> L-Aspartate 4-semialdehyde + NADPH + H+ (R01775, EC 1.1.1.3). Catalysed by homoserine dehydrogenase: hom.

[Compounds on the reference map, across all species]
Acetyl-CoA; 2-Oxoglutarate; L-Lysine; L-Aspartate; L-Homoserine; 2-Oxoadipate; L-Aspartate 4-semialdehyde; N6-(L-1,3-Dicarboxypropyl)-L-lysine; LL-2,6-Diaminoheptanedioate; meso-2,6-Diaminoheptanedioate; L-2-Aminoadipate; (R)-2-Hydroxybutane-1,2,4-tricarboxylate; 4-Phospho-L-aspartate; L-2-Amino-6-oxoheptanedioate; 2,3,4,5-Tetrahydrodipicolinate; (Z)-But-1-ene-1,2,4-tricarboxylate; L-2-Aminoadipate 6-semialdehyde; N6-Acetyl-LL-2,6-diaminoheptanedioate; N-Succinyl-LL-2,6-diaminoheptanedioate; N-Succinyl-2-L-amino-6-oxoheptanedioate; UDP-N-acetylmuramoyl-L-alanyl-gamma-D-glutamyl-meso-2,6-diaminopimelate; UDP-N-acetylmuramoyl-L-alanyl-D-glutamyl-6-carboxy-L-lysyl-D-alanyl-D-alanine; alpha-Aminoadipoyl-S-acyl enzyme; N-Acetyl-L-2-amino-6-oxopimelate; L-2-Aminoadipate adenylate; Homoisocitrate; L-Pyrrolysine; LysW-gamma-L-alpha-aminoadipate; LysW-gamma-L-alpha-aminoadipyl 6-phosphate; LysW-gamma-L-alpha-aminoadipate 6-semialdehyde; LysW-gamma-L-lysine; (2S,4S)-4-Hydroxy-2,3,4,5-tetrahydrodipicolinate; (2R,3R)-3-Methylornithine; (2R,3R)-3-Methylornithinyl-N6-lysine; (2R,3R)-3-Methylglutamyl-5-semialdehyde-N6-lysine

Name of this pathway: Lysine biosynthesis - Pseudovibrio sp. FO-BEG1
KEGG pathway psf00300
Class: Metabolism > Amino acid metabolism

[Modules complete in this genome]
  Lysine biosynthesis, succinyl-DAP pathway, aspartate => lysine (M00016)

[Related pathways]
  Glycolysis / Gluconeogenesis; Citrate cycle (TCA cycle); Alanine, aspartate and glutamate metabolism; Glycine, serine and threonine metabolism; Lysine degradation; Peptidoglycan biosynthesis; Pyruvate metabolism
